Menaquinone biosynthesis in Sporosarcina luteola

Class: Quinol/quinone metabolism. Proteins placed by automatic annotation (unreviewed entries).

Sub-pathway: menaquinol from 1,4-dihydroxy-2-naphthoate
Step 1 of 2: 1,4-dihydroxy-2-naphthoate polyprenyltransferase (EC 2.5.1.74). Genes: menA (SLU01_35420, A0A511ZCQ6)
  an all-trans-polyprenyl diphosphate + 1,4-dihydroxy-2-naphthoate + H(+) = a 2-demethylmenaquinol + CO2 + diphosphate [RHEA:26478]
Step 2 of 2: demethylmenaquinone methyltransferase (EC 2.1.1.163). Genes: menG (SLU01_30200, A0A511ZB86)
  a 2-demethylmenaquinol + S-adenosyl-L-methionine = a menaquinol + S-adenosyl-L-homocysteine + H(+) [RHEA:42640]

Not placed at a step:
Member: o-succinylbenzoate synthase (EC 4.2.1.113). Genes: menC (SLU01_19760, A0A511Z8C1)
  (1R,6R)-6-hydroxy-2-succinyl-cyclohexa-2,4-diene-1-carboxylate = 2-succinylbenzoate + H2O [RHEA:10196]
Member: o-succinylbenzoate--CoA ligase (EC 6.2.1.26). Genes: menE (SLU01_21860, A0A511Z8X3)
  2-succinylbenzoate + ATP + CoA = 2-succinylbenzoyl-CoA + AMP + diphosphate [RHEA:17009]
Member: 2-succinyl-5-enolpyruvyl-6-hydroxy-3-cyclohexene-1-carboxylic-acid synthase (EC 2.2.1.9). Genes: menD (SLU01_21830, A0A511Z8V2)
  isochorismate + 2-oxoglutarate + H(+) = 5-enolpyruvoyl-6-hydroxy-2-succinyl-cyclohex-3-ene-1-carboxylate + CO2 [RHEA:25593]
Member: 2-succinyl-6-hydroxy-2,4-cyclohexadiene-1-carboxylate synthase (EC 4.2.99.20). Genes: menH (SLU01_21840, A0A511Z8V1)
  5-enolpyruvoyl-6-hydroxy-2-succinyl-cyclohex-3-ene-1-carboxylate = (1R,6R)-6-hydroxy-2-succinyl-cyclohexa-2,4-diene-1-carboxylate + pyruvate [RHEA:25597]
Member: 1,4-dihydroxy-2-naphthoyl-CoA synthase (EC 4.1.3.36). Genes: menB (SLU01_21850, A0A511Z8X6)
  2-succinylbenzoyl-CoA + H(+) = 1,4-dihydroxy-2-naphthoyl-CoA + H2O [RHEA:26562]
